Enzyme classification > EC_5 isomerases > EC_5.2 cis-trans-isomerase
Lolium perenne, MapMan bin assignment (PLAZA 5.0)

Identifier: 50.5.2
Parent bin: Enzyme classification > EC_5 isomerases

Genes assigned to this bin (5):
V3.Lp_chr2_0G8684, V3.Lp_chr4_0G29598, V3.Lp_chr3_0G6366, V3.Lp_chr4_0G14894, V3.Lp_chr7_0.1G11378
